# Mycolic acid biosynthesis - Limosilactobacillus gastricus
KEGG pathway lgas00074
Organism: Limosilactobacillus gastricus (Prokaryotes > Bacteria > Bacilli > Limosilactobacillus)
Projected from a reference pathway through KEGG orthologs, so not all of it need apply to this organism.
Class: Metabolism > Lipid metabolism

[Reactions]
- Malonyl-CoA + Acyl-carrier protein => Malonyl-[acyl-carrier protein]. Malonyl-CoA + Acyl-carrier protein <=> CoA + Malonyl-[acyl-carrier protein] (R01626, EC 2.3.1.39). Catalysed by [acyl-carrier-protein] S-malonyltransferase: LG045_01450.
- Apo-[acyl-carrier protein] => Acyl-carrier protein. CoA + Apo-[acyl-carrier protein] <=> Adenosine 3',5'-bisphosphate + Acyl-carrier protein (R01625, EC 2.7.8.7). Catalysed by holo-[acyl-carrier protein] synthase: LG045_07960.

[Other genes on the map]
- LG045_01445: acyl carrier protein [K02078]
- acpP (LG045_05510): acyl carrier protein [K02078]
